Organism: Amblyomma triste. Proteins placed by automatic annotation (unreviewed entries).

Sub-pathway: 7,8-dihydroneopterin triphosphate from GTP
Step 1 of 1: GTP cyclohydrolase I (EC 3.5.4.16). Genes: A0A023G5D2
  GTP + H2O = 7,8-dihydroneopterin 3'-triphosphate + formate + H(+) [RHEA:17473]

Pathway: 7,8-dihydroneopterin triphosphate biosynthesis (cofactor biosynthesis) in Amblyomma triste.
